# Polyketide sugar unit biosynthesis - Methylacidimicrobium sp. AP8
KEGG pathway meap00523
Organism: Methylacidimicrobium sp. AP8 (Prokaryotes > Bacteria > Verrucomicrobiota > Methylacidimicrobium)
Genes are placed on KEGG's reference pathway by orthology. The organism may not use every step.
Class: Metabolism > Metabolism of terpenoids and polyketides

[dTDP-L-Rha biosynthesis, Glc-1P => dTDP-L-Rha (module M00793, partly present)]
(1) D-Glucose 1-phosphate => dTDP-glucose. dTTP + D-Glucose 1-phosphate <=> Diphosphate + dTDP-glucose (R02328, EC 2.7.7.24). Catalysed by glucose-1-phosphate thymidylyltransferase: MTHMO_2234, rffH (MTHMO_0042).
(2) dTDP-glucose => dTDP-4-oxo-6-deoxy-D-glucose. dTDP-glucose <=> dTDP-4-oxo-6-deoxy-D-glucose + H2O (R06513, EC 4.2.1.46). Catalysed by dTDP-glucose 4,6-dehydratase: MTHMO_1773, rffG (MTHMO_0041).
(3) dTDP-4-oxo-6-deoxy-D-glucose => dTDP-4-dehydro-beta-L-rhamnose. Reaction R06514. No gene is listed for this step.
(4) dTDP-4-dehydro-beta-L-rhamnose => dTDP-L-rhamnose. Reaction R02777. No gene is listed for this step.
